One subsystem of EMBL GEMs Demequina aurantiaca NBRC 106265, a genome-scale metabolic model of Demequina aurantiaca NBRC 106265: 35 reactions and 1 gene.
The model file names no subsystems; reactions are grouped by the subsystem or pathway that their identifiers have in BiGG, VMH, KEGG or MetaCyc, so a group may be only a fragment of its pathway.

reaction | equation | compartment | EC | gene rule | PMID
LalaDgluMdap (tripeptide) transport via diffusion (extracellular to periplasm) | L-alanine-D-glutamate-meso-2,6-diaminoheptanedioate [extracellular space] <=> L-alanine-D-glutamate-meso-2,6-diaminoheptanedioate [periplasm] | several | - | - | -
Adenine transport via diffusion (extracellular to periplasm) | Adenine [extracellular space] <=> Adenine [periplasm] | several | - | - | -
D-alanyl-D-alanine (DalaDala) transport via diffusion (extracellular to periplasm) | D-Alanyl-D-alanine [extracellular space] <=> D-Alanyl-D-alanine [periplasm] | several | - | - | -
AMP transport via diffusion (extracellular to periplasm) | AMP [extracellular space] <=> AMP [periplasm] | several | - | - | -
GlcNAc-anhMurNAc transport via diffusion (extracellular to periplasm) | N-Acetyl-D-glucosamine(anhydrous)N-Acetylmuramic acid [extracellular space] <=> N-Acetyl-D-glucosamine(anhydrous)N-Acetylmuramic acid [periplasm] | several | - | - | -
L-arabinose transport via diffusion (extracellular to periplasm) | L-Arabinose [extracellular space] <=> L-Arabinose [periplasm] | several | - | - | -
L-arginine transport via diffusion (extracellular to periplasm) | L-Arginine [extracellular space] <=> L-Arginine [periplasm] | several | - | - | -
Calcium (Ca+2) transport via diffusion (extracellular to periplasm) | Calcium [extracellular space] <=> Calcium [periplasm] | several | 3.6.3.8 | - | -
Choline transport via diffusion (extracellular to periplasm) | Choline [extracellular space] <=> Choline [periplasm] | several | - | - | -
Chloride (Cl-1) transport via diffusion (extracellular to periplasm) | Chloride [extracellular space] <=> Chloride [periplasm] | several | - | - | -
CMP transport via diffusion (extracellular to periplasm) | CMP [extracellular space] <=> CMP [periplasm] | several | - | - | -
Cobalt (Co+2) transport via diffusion (extracellular to periplasm) | Co2+ [extracellular space] <=> Co2+ [periplasm] | several | - | - | -
D-Alanine transport via diffusion (extracellular to periplasm) | D-Alanine [extracellular space] <=> D-Alanine [periplasm] | several | - | - | -
DAMP transport via diffusion (extracellular to periplasm) | DAMP [extracellular space] <=> DAMP [periplasm] | several | - | - | -
D-arabinose transport via diffusion (extracellular to periplasm) | D Arabinose [extracellular space] <=> D Arabinose [periplasm] | several | - | WP_061964698.1 | -
Decanoate transport via diffusion (extracellular to periplasm) | Decanoate (n-C10:0) [extracellular space] <=> Decanoate (n-C10:0) [periplasm] | several | - | - | -
DCMP transport via diffusion (extracellular to periplasm) | DCMP [extracellular space] <=> DCMP [periplasm] | several | - | - | -
DTMP transport via diffusion (extracellular to periplasm) | DTMP [extracellular space] <=> DTMP [periplasm] | several | - | - | -
D-fructose transport via diffusion (extracellular to periplasm) | D-Fructose [extracellular space] <=> D-Fructose [periplasm] | several | - | - | -
Glycerophoglycerol transport via diffusion (extracellular to periplasm) | Glycerophosphoglycerol [extracellular space] <=> Glycerophosphoglycerol [periplasm] | several | - | - | -
D-glucarate transport via diffusion (extracellular to periplasm) | D-Glucarate [extracellular space] <=> D-Glucarate [periplasm] | several | - | - | -
Glucose transport via diffusion (extracellular to periplasm) | D-Glucose [extracellular space] <=> D-Glucose [periplasm] | several | - | - | -
H2O transport via diffusion (extracellular to periplasm) | H2O [extracellular space] <=> H2O [periplasm] | several | - | none (spontaneous) | -
L-histidine transport via diffusion (extracellular to periplasm) | L-Histidine [extracellular space] <=> L-Histidine [periplasm] | several | - | - | -
3-(3-hydroxyphenyl)propionate transport via diffusion (extracellular to periplasm) | 3-(3-hydroxy-phenyl)propionate [extracellular space] <=> 3-(3-hydroxy-phenyl)propionate [periplasm] | several | - | - | -
Hexanoate transport via diffusion (extracellular to periplasm) | Hexanoate (n-C6:0) [extracellular space] <=> Hexanoate (n-C6:0) [periplasm] | several | - | - | -
IMP transport via diffusion (extracellular to periplasm) | IMP [extracellular space] <=> IMP [periplasm] | several | - | - | -
L-lysine transport via diffusion (extracellular to periplasm) | L-Lysine [extracellular space] <=> L-Lysine [periplasm] | several | - | - | -
Ammonia transport via diffusion (extracellular to periplasm) | Ammonium [extracellular space] <=> Ammonium [periplasm] | several | - | none (spontaneous) | -
Nitrate transport via diffusion (extracellular to periplasm) | Nitrate [extracellular space] <=> Nitrate [periplasm] | several | - | - | -
Octanoate transport via diffusion (extracellular to periplasm) | Octanoate (n-C8:0) [extracellular space] <=> Octanoate (n-C8:0) [periplasm] | several | - | - | -
Ornithine transport via diffusion (extracellular to periplasm) | Ornithine [extracellular space] <=> Ornithine [periplasm] | several | - | - | -
Ribose transport via diffusion (extracellular to periplasm) | D-Ribose [extracellular space] <=> D-Ribose [periplasm] | several | - | - | -
UMP transport via diffusion (extracellular to periplasm) | UMP [extracellular space] <=> UMP [periplasm] | several | - | - | -
XMP transport via diffusion (extracellular to periplasm) | Xanthosine 5'-phosphate [extracellular space] <=> Xanthosine 5'-phosphate [periplasm] | several | - | - | -

Subsystem: Transport, Outer Membrane Porin